(R)-mevalonate degradation in Legionella nautarum

Class: Metabolic intermediate metabolism. Proteins placed by automatic annotation (unreviewed entries).

Sub-pathway: (S)-3-hydroxy-3-methylglutaryl-CoA from (R)-mevalonate
Step 1 of 1: hydroxymethylglutaryl-CoA reductase (EC 1.1.1.88). Genes: mvaA (Lnau_3055, A0A0W0WM78)
  (R)-mevalonate + 2 NAD(+) + CoA = (3S)-3-hydroxy-3-methylglutaryl-CoA + 2 NADH + 2 H(+) [RHEA:14833]
